# Pentose phosphate pathway - Pseudomonas versuta
KEGG pathway ppsy00030
Organism: Pseudomonas versuta (Prokaryotes > Bacteria > other Gammaproteobacteria > Pseudomonas)
The steps and any description are KEGG's general ones. This genome's genes are matched to them by orthology.
Class: Metabolism > Carbohydrate metabolism

The pentose phosphate pathway is a process of glucose turnover that produces NADPH as reducing equivalents and pentoses as essential parts of nucleotides. There are two different phases in the pathway. One is irreversible oxidative phase in which glucose-6P is converted to ribulose-5P by oxidative decarboxylation, and NADPH is generated. The other is reversible non-oxidative phase in which phosphorylated sugars are interconverted to generate xylulose-5P, ribulose-5P, and ribose-5P. Phosphoribosyl pyrophosphate (PRPP) formed from ribose-5P is an activated compound used in the biosynthesis of histidine and purine/pyrimidine nucleotides. This pathway map also shows the Entner-Doudoroff pathway where 6-P-gluconate is dehydrated and then cleaved into pyruvate and glyceraldehyde-3P.

Pentose phosphate pathway (Pentose phosphate cycle) (module M00004, complete in this genome):
1) beta-D-Glucose 6-phosphate => D-Glucono-1,5-lactone 6-phosphate. beta-D-Glucose 6-phosphate + NADP+ <=> D-Glucono-1,5-lactone 6-phosphate + NADPH + H+ (R02736, EC 1.1.1.363, 1.1.1.49). Catalysed by glucose-6-phosphate 1-dehydrogenase: AOC04_13365, AOC04_14690. Alternatively: beta-D-Glucose 6-phosphate + NAD+ <=> D-Glucono-1,5-lactone 6-phosphate + NADH + H+ (R10907, EC 1.1.1.363). Catalysed by glucose-6-phosphate 1-dehydrogenase: AOC04_13365, AOC04_14690.
2) D-Glucono-1,5-lactone 6-phosphate => 6-Phospho-D-gluconate. D-Glucono-1,5-lactone 6-phosphate + H2O <=> 6-Phospho-D-gluconate (R02035, EC 3.1.1.31). Catalysed by 6-phosphogluconolactonase: AOC04_14685; 6-phosphogluconolactonase: AOC04_07090, AOC04_09690.
3) 6-Phospho-D-gluconate => D-Ribulose 5-phosphate. 6-Phospho-D-gluconate + NADP+ <=> D-Ribulose 5-phosphate + CO2 + NADPH + H+ (R01528, EC 1.1.1.44). Catalysed by 6-phosphogluconate dehydrogenase: AOC04_13370. Alternatively: 6-Phospho-D-gluconate + NAD+ <=> D-Ribulose 5-phosphate + CO2 + NADH + H+ (R10221, EC 1.1.1.343). Catalysed by 6-phosphogluconate dehydrogenase: AOC04_13370.
4) D-Ribulose 5-phosphate <=> D-Xylulose 5-phosphate (R01529, EC 5.1.3.1). Catalysed by ribulose-phosphate 3-epimerase: AOC04_22445.
5) From the product of step 3: D-Ribulose 5-phosphate <=> D-Ribose 5-phosphate. D-Ribose 5-phosphate <=> D-Ribulose 5-phosphate (R01056, EC 5.3.1.6). Catalysed by ribose 5-phosphate isomerase A: AOC04_21330.
6) D-Ribose 5-phosphate + D-Xylulose 5-phosphate <=> Sedoheptulose 7-phosphate + D-Glyceraldehyde 3-phosphate. Sedoheptulose 7-phosphate + D-Glyceraldehyde 3-phosphate <=> D-Ribose 5-phosphate + D-Xylulose 5-phosphate (R01641, EC 2.2.1.1). Catalysed by transketolase: AOC04_21840.
7) Sedoheptulose 7-phosphate + D-Glyceraldehyde 3-phosphate <=> D-Erythrose 4-phosphate + D-Fructose 6-phosphate (R08575, EC 2.2.1.2). Catalysed by transaldolase: AOC04_05845.
8) D-Erythrose 4-phosphate + D-Xylulose 5-phosphate <=> D-Fructose 6-phosphate + D-Glyceraldehyde 3-phosphate. D-Fructose 6-phosphate + D-Glyceraldehyde 3-phosphate <=> D-Erythrose 4-phosphate + D-Xylulose 5-phosphate (R01067, EC 2.2.1.1). Catalysed by transketolase: AOC04_21840.
9) D-Fructose 6-phosphate <=> alpha-D-Glucose 6-phosphate. alpha-D-Glucose 6-phosphate <=> D-Fructose 6-phosphate (R13199, EC 5.3.1.9). Catalysed by glucose-6-phosphate isomerase: AOC04_16720; glucose-6-phosphate isomerase, archaeal: AOC04_06195.
10) alpha-D-Glucose 6-phosphate <=> beta-D-Glucose 6-phosphate (R02739, EC 5.3.1.9). Catalysed by glucose-6-phosphate isomerase: AOC04_16720; glucose-6-phosphate isomerase, archaeal: AOC04_06195.

Entner-Doudoroff pathway, glucose-6P => glyceraldehyde-3P + pyruvate (module M00008, complete in this genome):
1) beta-D-Glucose 6-phosphate => D-Glucono-1,5-lactone 6-phosphate. Reaction R02736 (AOC04_13365, AOC04_14690), as in step 1 of module M00004.
2) D-Glucono-1,5-lactone 6-phosphate => 6-Phospho-D-gluconate. Reaction R02035 (AOC04_14685, AOC04_07090, AOC04_09690), as in step 2 of module M00004.
3) 6-Phospho-D-gluconate => 2-Dehydro-3-deoxy-6-phospho-D-gluconate. 6-Phospho-D-gluconate <=> 2-Dehydro-3-deoxy-6-phospho-D-gluconate + H2O (R02036, EC 4.2.1.12). Catalysed by phosphogluconate dehydratase: AOC04_14745.
4) 2-Dehydro-3-deoxy-6-phospho-D-gluconate <=> D-Glyceraldehyde 3-phosphate + Pyruvate (R05605, EC 4.1.2.14). Catalysed by 2-dehydro-3-deoxyphosphogluconate aldolase / (4S)-4-hydroxy-2-oxoglutarate aldolase: AOC04_06190, AOC04_14680.

Further reactions:
  D-Fructose 1,6-bisphosphate <=> D-Glyceraldehyde 3-phosphate. D-Fructose 1,6-bisphosphate <=> Glycerone phosphate + D-Glyceraldehyde 3-phosphate (R01068, EC 4.1.2.13). Catalysed by fructose-bisphosphate aldolase, class II: AOC04_21860.
  D-Ribose 5-phosphate <=> 5-Phospho-alpha-D-ribose 1-diphosphate. ATP + D-Ribose 5-phosphate <=> AMP + 5-Phospho-alpha-D-ribose 1-diphosphate (R01049, EC 2.7.6.1). Catalysed by ribose-phosphate pyrophosphokinase: AOC04_16380.
  2-Dehydro-3-deoxy-D-gluconate => 2-Dehydro-3-deoxy-6-phospho-D-gluconate. ATP + 2-Dehydro-3-deoxy-D-gluconate <=> ADP + 2-Dehydro-3-deoxy-6-phospho-D-gluconate (R01541, EC 2.7.1.45). Catalysed by 2-dehydro-3-deoxygluconokinase: AOC04_01175.
  6-Phospho-D-gluconate => 6-Phospho-2-dehydro-D-gluconate. 6-Phospho-D-gluconate + NAD+ <=> 6-Phospho-2-dehydro-D-gluconate + NADH + H+ (R02032, EC 1.1.1.43). Catalysed by phosphogluconate 2-dehydrogenase: AOC04_09425.
  6-Phospho-D-gluconate => 6-Phospho-2-dehydro-D-gluconate. 6-Phospho-D-gluconate + NADP+ <=> 6-Phospho-2-dehydro-D-gluconate + NADPH + H+ (R02034, EC 1.1.1.43). Catalysed by phosphogluconate 2-dehydrogenase: AOC04_09425.
  D-Fructose 1,6-bisphosphate => D-Fructose 6-phosphate. D-Fructose 1,6-bisphosphate + H2O <=> D-Fructose 6-phosphate + Orthophosphate (R00762, EC 3.1.3.11). Catalysed by fructose-1,6-bisphosphatase I: AOC04_18955.
  alpha-D-Glucose 6-phosphate <=> beta-D-Fructose 6-phosphate (R02740, EC 5.3.1.9). Catalysed by glucose-6-phosphate isomerase: AOC04_16720; glucose-6-phosphate isomerase, archaeal: AOC04_06195.
  D-Gluconic acid => 6-Phospho-D-gluconate. ATP + D-Gluconic acid <=> ADP + 6-Phospho-D-gluconate (R01737, EC 2.7.1.12). Catalysed by gluconokinase: AOC04_14600.
  D-Gluconic acid <=> 2-Keto-D-gluconic acid. D-Gluconic acid + NADP+ <=> 2-Keto-D-gluconic acid + NADPH + H+ (R01739, EC 1.1.1.215). Catalysed by glyoxylate/hydroxypyruvate/2-ketogluconate reductase: AOC04_15840.
  2-Keto-D-gluconic acid => 6-Phospho-2-dehydro-D-gluconate. ATP + 2-Keto-D-gluconic acid <=> ADP + 6-Phospho-2-dehydro-D-gluconate (R02658, EC 2.7.1.13). Catalysed by dehydrogluconokinase: AOC04_09415.
  D-Gluconic acid => 2-Keto-D-gluconic acid. D-Gluconic acid + FAD <=> 2-Keto-D-gluconic acid + FADH2 (R01741, EC 1.1.99.3). Catalysed by gluconate 2-dehydrogenase alpha chain: AOC04_21055; gluconate 2-dehydrogenase gamma chain: AOC04_21060; gluconate 2-dehydrogenase (acceptor) , cytochrome c subunit: AOC04_21050.
  D-Glucose => D-Glucono-1,5-lactone. D-Glucose + Quinone <=> D-Glucono-1,5-lactone + Hydroquinone (R00305, EC 1.1.5.9). Catalysed by glucose dehydrogenase: AOC04_04065, AOC04_09675.
  D-Glucono-1,5-lactone => D-Gluconic acid. D-Glucono-1,5-lactone + H2O <=> D-Gluconic acid (R01519, EC 3.1.1.17). Catalysed by gluconolactonase: AOC04_06955.
  D-Ribose <=> D-Ribose 5-phosphate. ATP + D-Ribose <=> ADP + D-Ribose 5-phosphate (R01051, EC 2.7.1.15). Catalysed by ribokinase: AOC04_11730.
  alpha-D-Ribose 1-phosphate <=> D-Ribose 5-phosphate (R01057, EC 5.4.2.2). Catalysed by phosphoglucomutase: AOC04_09190; phosphomannomutase / phosphoglucomutase: AOC04_20665.
  beta-D-Glucose <=> D-Glucono-1,5-lactone. beta-D-Glucose + NAD+ <=> D-Glucono-1,5-lactone + NADH + H+ (R01520, EC 1.1.1.47). Catalysed by glucose 1-dehydrogenase: AOC04_10120.
  beta-D-Glucose <=> D-Glucono-1,5-lactone. beta-D-Glucose + NADP+ <=> D-Glucono-1,5-lactone + NADPH + H+ (R01521, EC 1.1.1.47). Catalysed by glucose 1-dehydrogenase: AOC04_10120.
  2-Amino-2-deoxy-D-gluconate => 2-Dehydro-3-deoxy-D-gluconate. 2-Amino-2-deoxy-D-gluconate <=> 2-Dehydro-3-deoxy-D-gluconate + Ammonia (R01544, EC 4.3.1.9). Catalysed by glucosaminate ammonia-lyase: AOC04_15985.
  Deoxyribose <=> 2-Deoxy-D-ribose 5-phosphate. 2-Deoxy-D-ribose 5-phosphate + ADP <=> Deoxyribose + ATP (R02750, EC 2.7.1.15). Catalysed by ribokinase: AOC04_11730.
  D-Glucose => D-Glucono-1,5-lactone. D-Glucose + Ubiquinone <=> D-Glucono-1,5-lactone + Ubiquinol (R06620, EC 1.1.5.2). Catalysed by quinoprotein glucose dehydrogenase: AOC04_01570, AOC04_08950, AOC04_21785.
  D-Ribose 1,5-bisphosphate => 5-Phospho-alpha-D-ribose 1-diphosphate. D-Ribose 1,5-bisphosphate + ATP <=> 5-Phospho-alpha-D-ribose 1-diphosphate + ADP (R06836, EC 2.7.4.23). Catalysed by ribose 1,5-bisphosphokinase: AOC04_14385.

Modules complete in this genome:
  Pentose phosphate pathway (Pentose phosphate cycle) (M00004)
  PRPP biosynthesis, ribose-5P => PRPP (M00005)
  Pentose phosphate pathway, oxidative phase, glucose-6P => ribulose-5P (M00006)
  Pentose phosphate pathway, non-oxidative phase, fructose-6P => ribose-5P (M00007)
  Entner-Doudoroff pathway, glucose-6P => glyceraldehyde-3P + pyruvate (M00008)
